5-phospho-alpha-D-ribose 1-diphosphate biosynthesis in Silicimonas algicola

Class: Metabolic intermediate biosynthesis. Proteins placed by automatic annotation (unreviewed entries).

Sub-pathway: 5-phospho-alpha-D-ribose 1-diphosphate from D-ribose 5-phosphate (route I)
Step 1 of 1: ribose-phosphate diphosphokinase (EC 2.7.6.1). Genes: prs (C8D95_102410, A0A316GAX1)
  D-ribose 5-phosphate + ATP = 5-phospho-alpha-D-ribose 1-diphosphate + AMP + H(+) [RHEA:15609]

Not placed at a step:
Member: phosphopentomutase (EC 5.4.2.7). Genes: deoB (C8D95_105233, A0A316G861)
  alpha-D-ribose 1-phosphate = D-ribose 5-phosphate [RHEA:18793]
  2-deoxy-alpha-D-ribose 1-phosphate = 2-deoxy-D-ribose 5-phosphate [RHEA:27658]
